Pathway: Neuroactive ligand-receptor interaction - Apteryx rowi (Okarito brown kiwi)
KEGG pathway arow04080
Organism: Apteryx rowi (Okarito brown kiwi) (Eukaryotes > Animals > Birds > Palaeognathae)
Derived from the reference map by orthology, which does not show that the pathway is active here.
Class: Environmental Information Processing > Signaling molecules and interaction

Interactions and regulation (reference wiring, genes placed by orthology):
- Key: -> activation, -| inhibition, => induced expression, =| repressed expression, --- binding, -+- dissociation, ..> indirect effect, -/- lost interaction, ... state change.
- Acetylcholine -> CHRM2 group (CHRM2, CHRM3, CHRM4, CHRM5)
- L-Adrenaline/L-Noradrenaline -> ADRA1A group (ADRA1A, ADRA1B, ADRA1D, ADRA2A, ADRA2B, ADRA2C, ADRB1, ADRB2, ADRB3, 112964823 [ADRA2C])
- Dopamine -> DRD1 group (DRD1, DRD2, DRD3, DRD4, DRD5, 112966517 [DRD5], 112973645 [DRD5])
- GHRL -> GHSR/112966305 [GHSR]
- POMC -> MC1R group (MC1R, MC2R, MC3R, MC4R, MC5R)
- F2 group (F2, PLG, GZMA, 112962209 [PRSS1_2_3], 112962638 [PRSS1_2_3], 112966412 [PLG], 112973874 [CTSG]) -> F2R group (F2R, F2RL1, F2RL2, F2RL3)
- UTS2/UTS2B -> 112970855 [UTS2R] group (112970855 [UTS2R], 112970889 [UTS2R], 112974323 [UTS2R], 112969331 [UTS2R])
- Anandamide/2-Arachidonoylglycerol -> CNR1
- 2-Acetyl-1-alkyl-sn-glycero-3-phosphocholine -> PTAFR
- CALCB/ADM/IAPP -> CALCR/CALCRL
- CRH/UCN3 -> CRHR1/CRHR2
- Calcitonin -> CALCR/CALCRL
- LYPD6/LYPD6B -> CHRNA1 group (CHRNA1, CHRNA2, CHRNA3, CHRNA4, CHRNA5, CHRNA6, CHRNA7, CHRNA9, CHRNA10, CHRNB2, CHRNB3, CHRNB4, CHRND, CHRNG, 112967014 [CHRNB1])
- N-Acetylaspartylglutamate -> GRIN1 group (GRIN1, GRIN2A, GRIN2B, GRIN2C, GRIN3A, GRIN3B)
- 4-Aminobutanoate -> GABRA1 group (GABRA1, GABRA6, GABRA4, GABRA2, GABRB2, GABRB1, GABRB3, GABRD, GABRG3, GABRG2, GABRP, GABRR3, 112970380 [GABRA], 112965720 [GABRA], 112965718 [GABRE], 112968983 [GABRG], 112964181 [GABRP], 112974973 [GABRR], 112974977 [GABRR], 112965726 [GABRQ])
- Acetylcholine -> CHRNA1 group
- Serotonin -> HTR1E group (HTR1E, HTR1D, HTR1B, HTR1A, HTR1F, HTR2C, HTR2B, HTR2A, HTR4, HTR5A, HTR6, HTR7, 112969436 [HTR7])
- Histamine -> HRH1 group (HRH1, HRH2, HRH3, 112965579 [HRH2], 112974320 [HRH3], 112974328 [HRH3], 112963018 [HRH3])
- Tyramine/Tryptamine/Octopamine -> TAAR5/TAAR1/TAAR2
- MLN -> MLNR
- NMS -> NMUR1/NMUR2
- NPVF -> NPFFR1/NPFFR2
- PRLH/112976792 [PRH] -> PRLHR/112969675 [PRLHR]/112965469 [PRLHR]
- PMCH -> MCHR2/112977777 [MCHR1]
- GNRH1 -> 112970113 [GNRHR]/112975541 [GNRHR]/112963564 [GNRHR]
- TRH -> TRHR/112961913 [TRHR]
- GCG/112972142 [GCG] -> GCGR/112965852 [GCGR]
- GCG/112972142 [GCG] -> GLP1R/GLP2R
- ATP/UTP/ADP -> P2RX1 group (P2RX1, P2RX2, P2RX4, P2RX5, P2RX7, P2RX6)
- L-Glutamate -> GRIA1 group (GRIA1, GRIA2, GRIA3, GRIA4, GRIK1, GRIK2, GRIK3, GRIK4, GRID1, GRID2, GRIN1, GRIN2A, GRIN2B, GRIN2C, GRIN3A, GRIN3B)
- L-Aspartate -> GRIA1 group
- L-Cysteate -> GRIA1 group
- L-Homocysteic acid -> GRIA1 group
- APELA -> APLNR
- AGT -> AGTR1/AGTR2
- APLN -> APLNR
- NPY -> NPY1R group (NPY1R, NPY2R, NPY5R, GPR83, 112964770 [NPY2R], 112963888 [NPY4R], 112964859 [NPY6R], 112966327 [GPR83], 112966368 [GPR83])
- NPB -> NPBWR1/NPBWR2
- NPS -> NPSR1
- FSHB/CGA -> 112974939 [FSHR]
- CGA -> LHCGR
- TSHB/CGA -> TSHR
- Melatonin -> MTNR1A/GPR50/MTNR1B
- 1-Acyl-sn-glycerol 3-phosphate -> LPAR4 group (LPAR4, LPAR1, LPAR2, LPAR3, 112968785 [LPAR1])
- PTH -> PTH1R/PTH2R/112962763 [PTH1R]
- ADCYAP1 -> ADCYAP1R1
- Glycine -> GLRA1 group (GLRA1, GLRA2, GLRA3, GLRB)
- beta-Alanine -> GLRA1 group
- Taurine -> GLRA1 group
- N-Arachidonyldopamine -> TRPV1
- NMB/GRP -> NMBR/GRPR/BRS3
- KNG1 -> BDKRB1/BDKRB2
- C3 -> C3AR1
- Bombesin -> NMBR/GRPR/BRS3
- NTS -> NTSR1
- POMC group (POMC, PENK, PDYN, PNOC) -> OPRD1 group (OPRD1, OPRK1, OPRM1, OPRL1)
- QRFP -> QRFPR
- Morphine -> OPRD1 group
- Endomorphin-1/Endomorphin-2 -> OPRD1 group
- Prostaglandin E2 -> PTGER2/PTGER3/PTGER4
- Sphingosine 1-phosphate/Sphinganine 1-phosphate -> S1PR1 group (S1PR1, S1PR3, S1PR2, S1PR4, 112967576 [S1PR5])
- Leukotriene B4 -> LTB4R2/112967556 [LTB4R1]/112974208 [LTB4R1]
- VIP -> VIPR2 group (VIPR2, 112965751 [VIPR1], 112969256 [VIPR1], 112969366 [VIPR1])
- N-Oleoyldopamine -> TRPV1
- Anandamide -> TRPV1
- Porphyrin -> TSPO
- Palmitoylethanolamide -> TRPV1
- C5 -> 112977457 [C5AR1]
- CCK -> CCKAR
- OXT -> OXTR
- SST/112970101 [CORT] -> SSTR1 group (SSTR1, SSTR2, SSTR3, SSTR4, SSTR5)
- HCRT -> HCRTR2
- Prostaglandin F2alpha -> PTGFR
- Thromboxane A2 -> TBXA2R
- AGT -> 112966418 [MAS1]/112966419 [MAS1]
- INSL5/112974534 [RLN3] -> RXFP1 group (RXFP1, RXFP2, RXFP3, 112966311 [RXFP2])
- L-Glutamate/L-Aspartate/L-Cysteate -> GRM1 group (GRM1, GRM2, GRM3, GRM4, GRM5, GRM7, 112966622 [GRM8])
- 112965793 [GH] -> GHR
- Cortisol -> NR3C1
- Triiodothyronine/Thyroxine -> THRA/THRB
- EDN1/EDN2 -> EDNRA/EDNRB/112975811 [EDNRB]
- GAL -> GALR1 group (GALR1, GALR2, GALR3, 112967561 [GALR1], 112968888 [GALR2])
- SPX -> GALR1 group
- TAC1 -> TACR1
- TAC1 -> TACR2
- Adenosine -> ADORA1 group (ADORA1, ADORA2A, ADORA2B, ADORA3, 112971575 [ADORA3])
- ATP/UTP/ADP -> P2RY2 group (P2RY2, P2RY1, P2RY4, P2RY6, PUSL1, LPAR6, LPAR4, GPR35, P2RY14, P2RY8, P2RY13, 112976396 [P2RY1], 112966258 [P2RY10], 112966259 [P2RY10], 112972904 [CXCR8])
- Leukotriene C4/Leukotriene D4/Leukotriene E4 -> CYSLTR1/CYSLTR2
- 4-Aminobutanoate -> GABBR2/GABBR1/GPR156
- LEP -> LEPR
- PRL -> PRLR
- Progesterone -> PGRMC2
- Progesterone -> PAQR6/PAQR9
- Progesterone -> the complex of PGRMC2 + TMEM97

Genes:
- CHRM2 (112974693): muscarinic acetylcholine receptor M2 [K04130]
- CHRM3 (112973942): muscarinic acetylcholine receptor M3 [K04131]
- CHRM4 (112977828): muscarinic acetylcholine receptor M4 [K04132]
- CHRM5 (112971041): muscarinic acetylcholine receptor M5 [K04133]
- ADRA1A (112973685): alpha-1A adrenergic receptor [K04135]
- ADRA1B (112978169): alpha-1B adrenergic receptor [K04136]
- ADRA1D (112969437): alpha-1D adrenergic receptor [K04137]
- ADRA2A (112968030): alpha-2A adrenergic receptor [K04138]
- ADRA2B (112971179): alpha-2B adrenergic receptor [K04139]
- 112964823: alpha-2C adrenergic receptor-like [K04140]
- ADRA2C (112974585): alpha-2C adrenergic receptor [K04140]
- ADRB1 (112967933): beta-1 adrenergic receptor [K04141]
- ADRB2 (112964887): beta-2 adrenergic receptor [K04142]
- ADRB3 (112965485): beta-3 adrenergic receptor [K04143]
- DRD1 (112964831): D(1A) dopamine receptor [K04144]
- DRD2 (112967470): D(2) dopamine receptor isoform X1 [K04145]
- DRD3 (112974038): LOW QUALITY PROTEIN: D(3) dopamine receptor [K04146]
- DRD4 (112969684): D(4) dopamine receptor [K04147]
- DRD5 (112971906): D(1B) dopamine receptor [K05840]
- 112966517: D(1)-like dopamine receptor [K05840]
- 112973645: D(1) dopamine receptor-like [K05840]
- HRH1 (112963799): histamine H1 receptor [K04149]
- HRH2 (112964925): histamine H2 receptor [K04150]
- 112965579: octopamine receptor-like [K04150]
- HRH3 (112961105): histamine H3 receptor [K04151]
- 112974320: histamine H3 receptor-like [K04151]
- 112974328: histamine H3 receptor-like [K04151]
- 112963018: histamine H3 receptor-like [K04151]
- HTR1E (112964486): 5-hydroxytryptamine receptor 1E [K04153]
- HTR1D (112971188): 5-hydroxytryptamine receptor 1D [K04153]
- HTR1B (112977463): 5-hydroxytryptamine receptor 1B [K04153]
- HTR1A (112961352): 5-hydroxytryptamine receptor 1A [K04153]
- HTR1F (112974454): 5-hydroxytryptamine receptor 1F [K04153]
- HTR2C (112966323): 5-hydroxytryptamine receptor 2C [K04157]
- HTR2B (112968500): 5-hydroxytryptamine receptor 2B [K04157]
- HTR2A (112969176): 5-hydroxytryptamine receptor 2A [K04157]
- HTR4 (112978158): 5-hydroxytryptamine receptor 4 [K04160]
- HTR5A (112967778): 5-hydroxytryptamine receptor 5A [K04161]
- HTR6 (112966875): 5-hydroxytryptamine receptor 6 [K04162]
- HTR7 (112966509): 5-hydroxytryptamine receptor 7 [K04163]
- 112969436: 5-hydroxytryptamine receptor 7-like [K04163]
- TAAR5 (112969463): trace amine-associated receptor 5 [K05051]
- TAAR1 (112969472): trace amine-associated receptor 1 [K05051]
- TAAR2 (112969473): LOW QUALITY PROTEIN: trace amine-associated receptor 2 [K05051]
- AGT (112977868): angiotensinogen [K09821]
- AGTR1 (112962152): type-1 angiotensin II receptor [K04166]
- AGTR2 (112966282): type-2 angiotensin II receptor [K04167]
- APLN (112969166): apelin [K05225]
- APELA (112965915): apelin receptor early endogenous ligand [K25355]
- APLNR (112973772): apelin receptor [K04174]
- NMB (112967245): neuromedin-B [K05223]
- GRP (112968169): gastrin-releasing peptide [K05224]
- NMBR (112977029): neuromedin-B receptor [K04168]
- GRPR (112960469): gastrin-releasing peptide receptor [K04169]
- BRS3 (112974092): bombesin receptor subtype-3 [K04170]
- KNG1 (112968595): kininogen-1 [K03898]
- BDKRB1 (112972743): B1 bradykinin receptor [K03915]
- BDKRB2 (112972740): B2 bradykinin receptor [K03916]
- C3 (112960884): complement C3 [K03990]
- C3AR1 (112973980): C3a anaphylatoxin chemotactic receptor isoform X1 [K04009]
- C5 (112964306): complement C5 [K03994]
- 112977457: C5a anaphylatoxin chemotactic receptor 1-like [K04010]
- CCK (112973719): cholecystokinin [K05226]
- CCKAR (112968650): cholecystokinin receptor type A [K04194]
- EDN1 (112965366): endothelin-1 [K16366]
- EDN2 (112971205): endothelin-2 [K16367]
- EDNRA (112976385): endothelin-1 receptor isoform X1 [K04197]
- 112975811: endothelin receptor type B-like [K04198]
- EDNRB (112976567): endothelin receptor type B [K04198]
- GAL (112973767): galanin peptides [K05244]
- SPX (112966588): spexin [K25694]
- GALR1 (112971354): galanin receptor type 1 [K04230]
- 112967561: galanin receptor type 1-like [K04230]
- GALR2 (112977749): galanin receptor type 2 [K04231]
- 112968888: galanin receptor type 2-like [K04231]
- GALR3 (112969319): galanin receptor type 3 [K04232]
- GHRL (112970436): appetite-regulating hormone [K05254]
- GHSR (112964120): growth hormone secretagogue receptor type 1 isoform X1 [K04284]
- 112966305: growth hormone secretagogue receptor type 1-like [K04284]
- POMC (112966661): pro-opiomelanocortin [K05228]
- MC1R (112975148): melanocyte-stimulating hormone receptor [K04199]
- MC2R (112973034): adrenocorticotropic hormone receptor [K04200]
- MC3R (112961229): melanocortin receptor 3 [K04201]
- MC4R (112977027): melanocortin receptor 4 [K04202]
- MC5R (112978591): melanocortin receptor 5 [K04203]
- MLN (112961484): promotilin [K05265]
- MLNR (112962111): motilin receptor [K05266]
- NMS (112966369): neuromedin-S [K25690]
- NMUR1 (112968583): neuromedin-U receptor 1 [K05052]
- NMUR2 (112966488): neuromedin-U receptor 2 [K05053]
- NPVF (112966557): pro-FMRFamide-related neuropeptide VF [K25692]
- NPFFR1 (112968616): neuropeptide FF receptor 1 [K04240]
- NPFFR2 (112977627): neuropeptide FF receptor 2 [K08375]
- NPS (112966004): LOW QUALITY PROTEIN: neuropeptide S [K25691]
- NPSR1 (112974512): neuropeptide S receptor [K08376]
- NPY (112966558): pro-neuropeptide Y [K05232]
- NPY1R (112965912): neuropeptide Y receptor type 1 [K04204]
- 112964770: neuropeptide Y receptor type 2-like [K04205]
- NPY2R (112976728): neuropeptide Y receptor type 2 [K04205]
- 112963888: neuropeptide Y receptor type 4-like [K04206]
- NPY5R (112965916): neuropeptide Y receptor type 5 [K04207]
- 112964859: neuropeptide Y receptor type 6-like [K04208]
- 112966327: probable G-protein coupled receptor 83 [K04210]
- 112966368: probable G-protein coupled receptor 83 [K04210]
- GPR83 (112969065): probable G-protein coupled receptor 83 [K04210]
- NPB (112974783): neuropeptide B [K05267]
- NPBWR1 (112970928): neuropeptides B/W receptor type 1 [K05268]
- NPBWR2 (112961804): neuropeptides B/W receptor type 2 [K08377]
- NTS (112965041): neurotensin/neuromedin N [K05235]
- NTSR1 (112960522): neurotensin receptor type 1 [K04211]
- PENK (112978654): proenkephalin-A [K18832]
- PDYN (112961343): proenkephalin-B [K15840]
- PNOC (112966668): prepronociceptin [K25696]
- OPRD1 (112971170): delta-type opioid receptor isoform X1 [K04213]
- OPRK1 (112973431): kappa-type opioid receptor [K04214]
- OPRM1 (112975712): mu-type opioid receptor isoform X1 [K04215]
- OPRL1 (112977718): nociceptin receptor isoform X1 [K04216]
- QRFP (112964295): orexigenic neuropeptide QRFP [K25693]
- QRFPR (112973494): pyroglutamylated RFamide peptide receptor isoform X1 [K08378]
- HCRT (112968703): orexin [K05246]
- HCRTR2 (112970167): orexin receptor type 2 [K04239]
- OXT (112969439): oxytocin-neurophysin 1 [K05243]
- OXTR (112970513): oxytocin receptor [K04229]
- SST (112968535): somatostatin [K05237]
- 112970101: somatostatin-2-like [K05238]
- SSTR1 (112977933): somatostatin receptor type 1 [K04217]
- SSTR2 (112966928): somatostatin receptor type 2 [K04218]
- SSTR3 (112969363): somatostatin receptor type 3 [K04219]
- SSTR4 (112963295): somatostatin receptor type 4 [K04220]
- SSTR5 (112974353): somatostatin receptor type 5 [K04221]
- TAC1 (112969385): protachykinin-1 [K05239]
- TACR1 (112975332): substance-P receptor [K04222]
- TACR2 (112960544): substance-K receptor [K04223]
- TACR3 (112972231): neuromedin-K receptor [K04224]
- UTS2 (112975455): urotensin-2 [K05248]
- UTS2B (112968584): urotensin-2B [K24267]
- 112970855: urotensin-2 receptor-like [K04241]
- 112970889: urotensin-2 receptor-like [K04241]
- 112974323: LOW QUALITY PROTEIN: urotensin-2 receptor-like [K04241]
- 112969331: urotensin-2 receptor-like [K04241]
- AVPR1A (112970136): vasopressin V1a receptor [K04226]
- AVPR1B (112971654): vasopressin V1b receptor [K04227]
- 112964647: arg8-vasotocin receptor-like [K04228]
- F2 (112973932): prothrombin [K01313; EC 3.4.21.5]
- 112973874: cathepsin G-like [K01319; EC 3.4.21.20]
- GZMA (112964517): granzyme A [K01352; EC 3.4.21.78]
- 112966412: plasminogen-like [K01315; EC 3.4.21.7]
- PLG (112966413): plasminogen [K01315; EC 3.4.21.7]
- 112962209: kallikrein-14-like [K01312; EC 3.4.21.4]
- 112962638: trypsin II-P29 [K01312; EC 3.4.21.4]
- F2R (112967057): proteinase-activated receptor 1 [K03914]
- F2RL1 (112967043): proteinase-activated receptor 2 [K04234]
- F2RL2 (112967053): proteinase-activated receptor 3 isoform X1 [K04235]
- F2RL3 (112966734): proteinase-activated receptor 4 isoform X1 [K04236]
- PRLH (112976519): prolactin-releasing peptide [K05269]
- 112976792: prolactin-releasing peptide-like isoform X1 [K05269]
- 112969675: prolactin-releasing peptide receptor-like [K04314]
- 112965469: prolactin-releasing peptide receptor-like [K04314]
- PRLHR (112966697): prolactin-releasing peptide receptor [K04314]
- PMCH (112974706): pro-MCH [K05229]
- 112977777: melanin-concentrating hormone receptor 1-like [K04320]
- MCHR2 (112978197): LOW QUALITY PROTEIN: melanin-concentrating hormone receptor 2 [K05054]
- FSHB (112970387): follitropin subunit beta [K05250]
- CGA (112964479): glycoprotein hormones alpha chain [K08522]
- 112974939: follicle-stimulating hormone receptor [K04247]
- LHCGR (112974945): LOW QUALITY PROTEIN: lutropin-choriogonadotropic hormone receptor [K04248]
- TSHB (112971629): thyrotropin subunit beta [K05251]
- TSHR (112977034): thyrotropin receptor isoform X1 [K04249]
- PTGER2 (112961179): prostaglandin E2 receptor EP2 subtype [K04259]
- PTGER3 (112970269): prostaglandin E2 receptor EP3 subtype [K04260]
- PTGER4 (112962184): prostaglandin E2 receptor EP4 subtype [K04261]
- PTGFR (112975014): prostaglandin F2-alpha receptor isoform X1 [K04262]
- TBXA2R (112967608): thromboxane A2 receptor [K04264]
- ADORA1 (112965083): adenosine receptor A1 [K04265]
- ADORA2A (112970616): adenosine receptor A2a [K04266]
- ADORA2B (112960702): adenosine receptor A2b [K04267]
- 112971575: adenosine receptor A3-like [K04268]
- ADORA3 (112971576): adenosine receptor A3 [K04268]
- P2RY2 (112974065): P2Y purinoceptor 2 [K04269]
- 112976396: LOW QUALITY PROTEIN: P2Y purinoceptor 1-like [K04270]
- P2RY1 (112965806): P2Y purinoceptor 1 [K04270]
- P2RY4 (112966317): P2Y purinoceptor 4 [K04271]
- P2RY6 (112974066): P2Y purinoceptor 6 [K04272]
- PUSL1 (112970110): tRNA pseudouridine synthase-like 1 isoform X1 [K04273]
- LPAR6 (112960561): lysophosphatidic acid receptor 6 [K04273]
- 112966258: putative P2Y purinoceptor 10 [K04274]
- 112966259: putative P2Y purinoceptor 10 [K04274]
- P2RY14 (112965769): P2Y purinoceptor 14 [K04299]
- P2RY8 (112960574): P2Y purinoceptor 8 [K08386]
- P2RY13 (112965768): P2Y purinoceptor 13 isoform X1 [K08388]
- GPR35 (112972902): G-protein coupled receptor 35 isoform X1 [K04276]
- 112972904: G-protein coupled receptor 35-like [K04276]
- CNR1 (112964484): cannabinoid receptor 1 isoform X1 [K04277]
- PTAFR (112971182): platelet-activating factor receptor [K04279]
- GNRH1 (112973654): progonadoliberin-1 [K05252]
- 112970113: gonadotropin-releasing hormone II receptor-like [K04280]
- 112975541: gonadotropin-releasing hormone II receptor-like [K04280]
- 112963564: gonadotropin-releasing hormone receptor-like [K04280]
- TRH (112970538): thyrotropin releasing hormone [K05253]
- TRHR (112970925): thyrotropin-releasing hormone receptor [K04282]
- 112961913: thyrotropin-releasing hormone receptor-like [K04282]
- MTNR1A (112971936): melatonin receptor type 1A [K04285]
- GPR50 (112972815): melatonin-related receptor [K04285]
- MTNR1B (112969060): melatonin receptor type 1B [K04286]
- LPAR1 (112964001): lysophosphatidic acid receptor 1 [K04289]
- 112968785: lysophosphatidic acid receptor 1-B-like [K04289]
- LPAR2 (112976952): lysophosphatidic acid receptor 2 isoform X1 [K04291]
- LPAR3 (112961916): lysophosphatidic acid receptor 3 [K04294]
- LPAR4 (112966257): lysophosphatidic acid receptor 4 [K04275]
- S1PR1 (112966833): sphingosine 1-phosphate receptor 1 [K04288]
- S1PR2 (112976943): sphingosine 1-phosphate receptor 2 [K04292]
- S1PR3 (112965250): sphingosine 1-phosphate receptor 3 [K04290]
- S1PR4 (112973887): sphingosine 1-phosphate receptor 4 [K04293]
- 112967576: sphingosine 1-phosphate receptor 1-like [K04295]
- 112967556: leukotriene B4 receptor 1-like [K04296]
- 112974208: leukotriene B4 receptor 1-like [K04296]
- LTB4R2 (112974168): leukotriene B4 receptor 2 isoform X1 [K04297]
- 112966418: proto-oncogene Mas-like [K04303]
- 112966419: proto-oncogene Mas-like [K04303]
- 112974534: relaxin-3-like [K22000]
- INSL5 (112970320): insulin-like peptide INSL5 [K22001]
- RXFP1 (112963814): relaxin receptor 1 [K04306]
- RXFP2 (112976487): LOW QUALITY PROTEIN: relaxin receptor 2 [K04307]
- 112966311: relaxin receptor 1-like [K04307]
- RXFP3 (112976257): relaxin-3 receptor 1 [K08397]
- CYSLTR1 (112966357): cysteinyl leukotriene receptor 1 [K04322]
- CYSLTR2 (112968050): cysteinyl leukotriene receptor 2 [K04323]
- CALCB (112968280): calcitonin gene-related peptide 2 isoform X1 [K12332]
- ADM (112968544): LOW QUALITY PROTEIN: ADM [K12333]
- IAPP (112966620): islet amyloid polypeptide [K08039]
- CALCR (112965894): calcitonin receptor [K04576]
- CALCRL (112967681): calcitonin gene-related peptide type 1 receptor [K04577]
- CRH (112971523): corticoliberin [K05256]
- UCN3 (112978128): urocortin-3 [K05257]
- CRHR1 (112962772): corticotropin-releasing factor receptor 1 isoform X1 [K04578]
- CRHR2 (112969227): corticotropin-releasing factor receptor 2 isoform X1 [K04579]
- GIP (112969040): gastric inhibitory polypeptide [K05258]
- 112972142: glucagon-like [K05259]
- GCG (112972035): glucagon [K05259]
- 112965852: glucagon receptor-like [K04583]
- GCGR (112974776): glucagon receptor [K04583]
- GLP1R (112963104): glucagon-like peptide 1 receptor [K04581]
- GLP2R (112967411): glucagon-like peptide 2 receptor [K04582]
- GHRHR (112969243): growth hormone-releasing hormone receptor isoform X1 [K04584]
- PTH (112976471): parathyroid hormone [K05261]
- PTH1R (112977431): parathyroid hormone/parathyroid hormone-related peptide receptor [K04585]
- 112962763: parathyroid hormone/parathyroid hormone-related peptide receptor-like [K04585]
- PTH2R (112976603): parathyroid hormone 2 receptor [K04586]
- ADCYAP1 (112962454): pituitary adenylate cyclase-activating polypeptide [K05262]
- ADCYAP1R1 (112969222): pituitary adenylate cyclase-activating polypeptide type I receptor [K04587]
- SCTR (112971251): LOW QUALITY PROTEIN: secretin receptor [K04588]
- VIP (112975547): VIP peptides isoform X1 [K05264]
- 112965751: vasoactive intestinal polypeptide receptor 1-like [K04589]
- 112969256: vasoactive intestinal polypeptide receptor 1-like [K04589]
- 112969366: vasoactive intestinal polypeptide receptor-like [K04589]
- VIPR2 (112967765): vasoactive intestinal polypeptide receptor 2 [K04590]
- GRM1 (112974150): metabotropic glutamate receptor 1 isoform X1 [K04603]
- GRM2 (112975184): metabotropic glutamate receptor 2 [K04605]
- GRM3 (112978088): metabotropic glutamate receptor 3 isoform X1 [K04606]
- GRM4 (112961463): metabotropic glutamate receptor 4 isoform X1 [K04607]
- GRM5 (112976183): metabotropic glutamate receptor 5 [K04604]
- GRM7 (112970474): metabotropic glutamate receptor 7 [K04609]
- 112966622: metabotropic glutamate receptor 8-like [K04610]
- GABBR2 (112973355): gamma-aminobutyric acid type B receptor subunit 2 [K04615]
- GABBR1 (112967276): gamma-aminobutyric acid type B receptor subunit 1 [K04615]
- GPR156 (112965921): probable G-protein coupled receptor 156 isoform X1 [K04617]
- PAQR6 (112969960): membrane progestin receptor delta [K26169]
- PAQR9 (112976123): membrane progestin receptor epsilon [K26170]
- GRIN1 (112963004): glutamate receptor ionotropic, NMDA 1 isoform X1 [K05208]
- GRIN2A (112967446): glutamate receptor ionotropic, NMDA 2A [K05209]
- GRIN2B (112974139): glutamate receptor ionotropic, NMDA 2B [K05210]
- GRIN2C (112977805): glutamate receptor ionotropic, NMDA 2C [K05211]
- GRIN3A (112972348): glutamate receptor ionotropic, NMDA 3A [K05213]
- GRIN3B (112965619): glutamate receptor ionotropic, NMDA 3B isoform X1 [K05214]
- 112970380: gamma-aminobutyric acid receptor subunit alpha-5-like [K05175]
- 112965720: gamma-aminobutyric acid receptor subunit alpha-3-like [K05175]
- GABRA1 (112978148): gamma-aminobutyric acid receptor subunit alpha-1 [K05175]
- GABRA6 (112978157): gamma-aminobutyric acid receptor subunit alpha-6 [K05175]
- GABRA4 (112973350): gamma-aminobutyric acid receptor subunit alpha-4 [K05175]
- GABRA2 (112973352): gamma-aminobutyric acid receptor subunit alpha-2 [K05175]
- GABRB2 (112978155): gamma-aminobutyric acid receptor subunit beta-2 isoform X1 [K05181]
- GABRB1 (112973351): LOW QUALITY PROTEIN: gamma-aminobutyric acid receptor subunit beta-1 [K05181]
- GABRB3 (112967852): gamma-aminobutyric acid receptor subunit beta-3 isoform X1 [K05181]
- GABRD (112975481): gamma-aminobutyric acid receptor subunit delta [K05184]
- 112965718: gamma-aminobutyric acid receptor subunit gamma-4 [K05185]
- GABRG3 (112970381): gamma-aminobutyric acid receptor subunit gamma-3 [K05186]
- GABRG2 (112978147): gamma-aminobutyric acid receptor subunit gamma-2 [K05186]
- 112968983: gamma-aminobutyric acid receptor subunit gamma-1 [K05186]
- GABRP (112963880): gamma-aminobutyric acid receptor subunit pi [K05189]
- 112964181: LOW QUALITY PROTEIN: gamma-aminobutyric acid receptor subunit pi-like [K05189]
- GABRR3 (112974429): gamma-aminobutyric acid receptor subunit rho-3 [K05190]
- 112974973: gamma-aminobutyric acid receptor subunit rho-1 isoform X1 [K05190]
- 112974977: gamma-aminobutyric acid receptor subunit rho-2 [K05190]
- 112965726: gamma-aminobutyric acid receptor subunit beta-4 isoform X1 [K05192]
- LYPD6 (112977063): ly6/PLAUR domain-containing protein 6 [K25367]
- LYPD6B (112977099): ly6/PLAUR domain-containing protein 6B [K25368]
- CHRNA1 (112970729): acetylcholine receptor subunit alpha isoform X1 [K04803]
- CHRNA2 (112966645): neuronal acetylcholine receptor subunit alpha-2 [K04804]
- CHRNA3 (112967314): LOW QUALITY PROTEIN: neuronal acetylcholine receptor subunit alpha-3 [K04805]
- CHRNA4 (112976593): neuronal acetylcholine receptor subunit alpha-4 isoform X1 [K04806]
- CHRNA5 (112967328): neuronal acetylcholine receptor subunit alpha-5 isoform X1 [K04807]
- CHRNA6 (112972315): neuronal acetylcholine receptor subunit alpha-6 [K04808]
- CHRNA7 (112974732): neuronal acetylcholine receptor subunit alpha-7 [K04809]
- CHRNA9 (112976652): neuronal acetylcholine receptor subunit alpha-9 [K04810]
- CHRNA10 (112978640): neuronal acetylcholine receptor subunit alpha-10 [K04811]
- 112967014: acetylcholine receptor subunit beta-like [K04812]
- CHRNB2 (112973257): neuronal acetylcholine receptor subunit beta-2 [K04813]
- CHRNB3 (112972324): neuronal acetylcholine receptor subunit beta-3 [K04814]
- CHRNB4 (112967259): neuronal acetylcholine receptor subunit beta-4 [K04815]
- CHRND (112968539): acetylcholine receptor subunit delta [K04816]
- CHRNG (112968537): acetylcholine receptor subunit gamma [K04818]
- P2RX1 (112965035): P2X purinoceptor 1 [K05215]
- P2RX2 (112973910): P2X purinoceptor 2 [K05216]
- P2RX4 (112962519): P2X purinoceptor 4 [K05218]
- P2RX5 (112960655): P2X purinoceptor 5 isoform X1 [K05219]
- P2RX7 (112962564): P2X purinoceptor 7 [K05220]
- P2RX6 (112973898): LOW QUALITY PROTEIN: P2X purinoceptor 6 [K05221]
- GRIA1 (112966486): glutamate receptor 1 isoform X1 [K05197]
- GRIA2 (112976722): glutamate receptor 2 [K05198]
- GRIA3 (112977310): glutamate receptor 3 [K05199]
- GRIA4 (112978642): glutamate receptor 4 [K05200]
- GRIK1 (112971831): glutamate receptor ionotropic, kainate 1 [K05201]
- GRIK2 (112972865): glutamate receptor ionotropic, kainate 2 [K05202]
- GRIK3 (112975666): glutamate receptor ionotropic, kainate 3 [K05203]
- GRIK4 (112969578): glutamate receptor ionotropic, kainate 4 isoform X1 [K05204]
- GRID1 (112968104): glutamate receptor ionotropic, delta-1 [K05206]
- GRID2 (112974830): glutamate receptor ionotropic, delta-2 [K05207]
- GLRA1 (112966487): glycine receptor subunit alpha-1 [K05193]
- GLRA2 (112976565): glycine receptor subunit alpha-2 isoform X1 [K05194]
- GLRA3 (112966781): glycine receptor subunit alpha-3 isoform X1 [K05195]
- GLRB (112976717): glycine receptor subunit beta [K05196]
- TRPV1 (112960657): transient receptor potential cation channel subfamily V member 1 [K05222]
- TSPO (112967071): translocator protein [K05770]
- NR3C1 (112964721): glucocorticoid receptor [K05771]
- 112965793: somatotropin [K05438]
- GHR (112964619): growth hormone receptor [K05080]
- THRA (112969513): thyroid hormone receptor alpha [K05547]
- THRB (112961760): thyroid hormone receptor beta isoform X1 [K08362]
- LEP (112968671): leptin [K05424]
- LEPR (112970279): leptin receptor isoform X1 [K05062]
- PRL (112976885): prolactin [K05439]
- PRLR (112976217): prolactin receptor isoform X1 [K05081]
- PGRMC2 (112969869): membrane-associated progesterone receptor component 2 [K17278]
- TMEM97 (112968236): sigma intracellular receptor 2 [K26171]
